Fatty acid biosynthesis in Vreelandella maris

Class: Lipid metabolism. Proteins placed by automatic annotation (unreviewed entries).

Member: enoyl-[acyl-carrier-protein] reductase (NADH) (EC 1.3.1.9); trans-2-enoyl-CoA reductase (NAD(+)) (EC 1.3.1.44). Genes: fabV (HUO07_00265, A0A7Y6V6Q5)
  a 2,3-saturated acyl-[ACP] + NAD(+) = a (2E)-enoyl-[ACP] + NADH + H(+) [RHEA:10240]
  a 2,3-saturated acyl-CoA + NAD(+) = a (2E)-enoyl-CoA + NADH + H(+) [RHEA:18177]
Member: 3-hydroxyacyl-[acyl-carrier-protein] dehydratase (EC 4.2.1.59); trans-2-decenoyl-[acyl-carrier-protein] isomerase (EC 5.3.3.14). Genes: fabA (HUO07_09895, A0A7Y6RCS5)
  a (3R)-hydroxyacyl-[ACP] = a (2E)-enoyl-[ACP] + H2O [RHEA:13097]
  (3R)-hydroxydecanoyl-[ACP] = (2E)-decenoyl-[ACP] + H2O [RHEA:41860]
  (2E)-decenoyl-[ACP] = (3Z)-decenoyl-[ACP] [RHEA:23568]
Member: 3-oxoacyl-[acyl-carrier-protein] reductase (EC 1.1.1.100). Genes: fabG (HUO07_08020, A0A7Y6RBY1)
  a (3R)-hydroxyacyl-[ACP] + NADP(+) = a 3-oxoacyl-[ACP] + NADPH + H(+) [RHEA:17397]
Member: beta-ketoacyl-[acyl-carrier-protein] synthase I (EC 2.3.1.41). Genes: fabB (HUO07_09900, A0A7Y6RCN7)
  a fatty acyl-[ACP] + malonyl-[ACP] + H(+) = a 3-oxoacyl-[ACP] + holo-[ACP] + CO2 [RHEA:22836]
  (3Z)-decenoyl-[ACP] + malonyl-[ACP] + H(+) = 3-oxo-(5Z)-dodecenoyl-[ACP] + holo-[ACP] + CO2 [RHEA:54940]
Member: beta-ketoacyl-[acyl-carrier-protein] synthase I (EC 2.3.1.41); beta-ketoacyl-[acyl-carrier-protein] synthase II (EC 2.3.1.179). Genes: fabF (HUO07_03645, A0A7Y6RAC4), fabF (HUO07_08030, A0A7Y6RC20)
  a fatty acyl-[ACP] + malonyl-[ACP] + H(+) = a 3-oxoacyl-[ACP] + holo-[ACP] + CO2 [RHEA:22836]
  (9Z)-hexadecenoyl-[ACP] + malonyl-[ACP] + H(+) = 3-oxo-(11Z)-octadecenoyl-[ACP] + holo-[ACP] + CO2 [RHEA:55040]
Other members. Genes: acpP (HUO07_08025, A0A7Y6RBU8), HUO07_10705 (A0A7Y6RCT9), HUO07_15315 (A0A7Y6REY2), accB (HUO07_07165, A0A7Y6V8H7)
